Heme O biosynthesis in Polycladomyces abyssicola

Class: Porphyrin-containing compound metabolism. Proteins placed by automatic annotation (unreviewed entries).

Sub-pathway: heme O from protoheme
Step 1 of 1: heme o synthase (EC 2.5.1.141). Genes: ctaB (JIR001_25210, A0A8D5UHC0), ctaB2 (JIR001_27240, A0A8D5UI84)
  heme b + (2E,6E)-farnesyl diphosphate + H2O = Fe(II)-heme o + diphosphate [RHEA:28070]
